N(7)-methylguanine-tRNA biosynthesis in Metarhizium acridum CQMa 102

Class: tRNA modification. Proteins placed by automatic annotation (unreviewed entries).

Member: tRNA (guanine(46)-N(7))-methyltransferase (EC 2.1.1.33). Genes: TRM8 (MAC_08092, E9EDZ4)
  guanosine(46) in tRNA + S-adenosyl-L-methionine = N(7)-methylguanosine(46) in tRNA + S-adenosyl-L-homocysteine [RHEA:42708]
Other members. Genes: MAC_01038 (E9DTU0)
